Phenylalanine, tyrosine and tryptophan biosynthesis - Euwallacea fornicatus (polyphagous shot-hole borer)
KEGG pathway efor00400
Organism: Euwallacea fornicatus (polyphagous shot-hole borer) (Eukaryotes > Animals > Insects > Coleoptera)
The steps and any description are KEGG's general ones. This genome's genes are matched to them by orthology.
Only part of this genome's gene assignments is listed here.
Class: Metabolism > Amino acid metabolism

Reactions:
Phenylpyruvate <=> L-Phenylalanine. L-Phenylalanine + 2-Oxoglutarate <=> Phenylpyruvate + L-Glutamate (R00694, EC 2.6.1.1, 2.6.1.5). Catalysed by tyrosine aminotransferase: Tat (136341141); aspartate aminotransferase, cytoplasmic: Got1 (136342205); aspartate aminotransferase, mitochondrial: Got2 (136340789).
3-(4-Hydroxyphenyl)pyruvate <=> L-Tyrosine. L-Tyrosine + 2-Oxoglutarate <=> 3-(4-Hydroxyphenyl)pyruvate + L-Glutamate (R00734, EC 2.6.1.1, 2.6.1.5). Catalysed by tyrosine aminotransferase: Tat; aspartate aminotransferase, cytoplasmic: Got1; aspartate aminotransferase, mitochondrial: Got2.
L-Phenylalanine => L-Tyrosine. Tetrahydrobiopterin + L-Phenylalanine + Oxygen <=> Dihydrobiopterin + L-Tyrosine + H2O (R01795, EC 1.14.16.1). Catalysed by phenylalanine-4-hydroxylase: Hn (136341338).
